Naphthalene degradation - Sphingomonas sabuli
KEGG pathway ssau00626
Organism: Sphingomonas sabuli (Prokaryotes > Bacteria > Alphaproteobacteria > Sphingomonas)
The steps and any description are KEGG's general ones. This genome's genes are matched to them by orthology.
Only part of this genome's gene assignments is listed here.
Class: Metabolism > Xenobiotics biodegradation and metabolism

Reactions
* 1-Hydroxymethylnaphthalene => 1-Naphthaldehyde. 1-Hydroxymethylnaphthalene + NAD+ <=> 1-Naphthaldehyde + NADH + H+ (R06917, EC 1.1.1.1). Catalysed by S-(hydroxymethyl)glutathione dehydrogenase / alcohol dehydrogenase: H8M03_09290.
* (2-Naphthyl)methanol => 2-Naphthaldehyde. (2-Naphthyl)methanol + NAD+ <=> 2-Naphthaldehyde + NADH + H+ (R06927, EC 1.1.1.1). Catalysed by S-(hydroxymethyl)glutathione dehydrogenase / alcohol dehydrogenase: H8M03_09290.
